Spermidine biosynthesis in Comamonas kerstersii

Class: Amine and polyamine biosynthesis. Proteins placed by automatic annotation (unreviewed entries).

Sub-pathway: spermidine from putrescine
Step 1 of 1: spermidine synthase (EC 2.5.1.16). Genes: speE (AS359_02800, A0A0W7YZ60)
  S-adenosyl 3-(methylsulfanyl)propylamine + putrescine = S-methyl-5'-thioadenosine + spermidine + H(+) [RHEA:12721]
